One subsystem of Gut microbiome atlas model msp_1041, a genome-scale metabolic model of unclassified Blautia (metagenomic species pangenome msp_1041): 13 reactions.
The model file names no subsystems; reactions are grouped by the subsystem or pathway that their identifiers have in BiGG, VMH, KEGG or MetaCyc, so a group may be only a fragment of its pathway.

reaction | equation | compartment | EC | gene rule | PMID
L-Tyrosine:2-oxoglutarate aminotransferase | 2-Oxoglutarate + L-Tyrosine ⇌ L-Glutamate + p-hydroxyphenylpyruvate | cytosol | 2.6.1.1, 2.6.1.1, 2.6.1.9, 2.6.1.5, 2.6.1.57, 2.6.1.9 | - | -
S-adenosyl-L-methionine:3-hexaprenyl-4,5-dihydroxylate | S-Adenosyl-L-methionine + 3-Hexaprenyl-4,5-dihydroxybenzoate → S-Adenosyl-homocysteine + H+ + 3-Hexaprenyl-4-hydroxy-5-methoxybenzoate | cytosol | 2.1.1.114 | - | -
S-adenosyl-L-methionine:2-nonaprenyl-3-methyl-5-hydroxy-6-methoxy- | S-Adenosyl-L-methionine + 3-Demethylubiquinone-9 ⇌ S-Adenosyl-homocysteine + Ubiquinone-9 | cytosol | 2.1.1.64 | - | -
3-demethylubiquinone-9 3-o-methyltransferase | S-Adenosyl-L-methionine + 2-Octaprenyl-3-methyl-5-hydroxy-6-methoxy-1,4-benzoquinone ⇌ S-Adenosyl-homocysteine + Ubiquinone-8 | cytosol | 2.1.1.64 | - | -
2-hexaprenyl-3-methyl-5-hydroxy-6-methoxy-1,4-benzoquinone methyltransferase, mitochondrial | S-Adenosyl-L-methionine + 2-Hexaprenyl-3-methyl-5-hydroxy-6-methoxy-1,4-benzoquinone ⇌ S-Adenosyl-homocysteine + H+ + Ubiquinone-6 | cytosol | 2.1.1.114 | - | -
S-adenosyl-L-methionine:3-polyprenylcatechol 1-O-methyltransferase | S-Adenosyl-L-methionine + 3-Polyprenylcatechol ⇌ S-Adenosyl-homocysteine + 2-Polyprenyl-6-methoxyphenol | cytosol | 2.1.1.- | - | -
S-adenosyl-L-methionine:3-Polyprenyl-4,5-dihydroxylate5-O-methyltransferase | S-Adenosyl-L-methionine + 3-Polyprenyl-4,5-dihydroxybenzoate ⇌ S-Adenosyl-homocysteine + 3-Polyprenyl-4-hydroxy-5-methoxybenzoate | cytosol | 2.1.1.114 | - | -
2-octaprenyl-6-hydroxyphenol methylase | S-Adenosyl-L-methionine + 2-Octaprenyl-6-hydroxyphenol → S-Adenosyl-homocysteine + H+ + 2-Octaprenyl-6-methoxyphenol | cytosol | 2.1.1.64 | - | -
rxn03397 | S-Adenosyl-L-methionine + 2-Octaprenyl-6-methoxy-1,4-benzoquinone → S-Adenosyl-homocysteine + H+ + 2-Octaprenyl-3-methyl-6-methoxy-1,4-benzoquinone | cytosol | 2.1.1.- | - | -
rxn04674 | S-Adenosyl-L-methionine + Demethylphylloquinone → S-Adenosyl-homocysteine + H+ + Vitamin K1 | cytosol | 2.1.1.- | - | -
s-adenosylmethione:2-demethylmenaquinol methyltransferase | S-Adenosyl-L-methionine + H+ + 2dmmq7 → S-Adenosyl-homocysteine + mql7 | cytosol | 2.1.1.- | - | -
2-succinyl-5-enolpyruvyl-6-hydroxy-3-cyclohexene-1-carboxylate | 2-Oxoglutarate + H+ + Isochorismate → CO2 + 2-Succinyl-5-enolpyruvyl-6-hydroxy-3-cyclohexene-1-carboxylate | cytosol | 2.2.1.9 | - | -
2-succinyl-6-hydroxy-2,4-cyclohexadiene-1-carboxylate synthase | 2-Succinyl-5-enolpyruvyl-6-hydroxy-3-cyclohexene-1-carboxylate → Pyruvate + SHCHC | cytosol | 4.2.99.20 | - | -

Subsystem: Ubiquinone and other terpenoid-quinone biosynthesis